# Vesicle trafficking > Golgi-ER retrograde trafficking > vesicle tethering > DSL1 tethering complex > component MAG2

Organism: Carica papaya
Source: MapMan bin assignment (PLAZA 5.0)

Genes assigned to this bin (1):
- Cpa.g.sc34.211

Identifier: 22.2.3.2.1
Parent bin: Vesicle trafficking > Golgi-ER retrograde trafficking > vesicle tethering > DSL1 tethering complex
